UMP biosynthesis via salvage pathway in Puma concolor

Class: Pyrimidine metabolism. Proteins placed by automatic annotation (unreviewed entries).

Sub-pathway: UMP from uridine
Step 1 of 1: uridine/cytidine kinase (EC 2.7.1.48). Genes: UCK1 (A0A6P6H0R2), UCK2 (A0A6P6I5Z3), UCKL1 (A0A6P6IJ71)
  cytidine + ATP = CMP + ADP + H(+) [RHEA:24674]
  uridine + ATP = UMP + ADP + H(+) [RHEA:16825]
